Organism: Xenorhabdus ishibashii. Proteins placed by automatic annotation (unreviewed entries).

Sub-pathway: FMN from riboflavin (ATP route)
Step 1 of 1: riboflavin kinase (EC 2.7.1.26); FAD synthase (EC 2.7.7.2). Genes: Xish_00997 (A0A2D0KEJ7)
  riboflavin + ATP = FMN + ADP + H(+) [RHEA:14357]
  FMN + ATP + H(+) = FAD + diphosphate [RHEA:17237]

Pathway: FMN biosynthesis (cofactor biosynthesis) in Xenorhabdus ishibashii.
